cellulose biosynthesis

Organism: Kalanchoe laxiflora
Source: KlaxifloraCyc enzyme list, placed on PMN pathways by enzyme name (computationally predicted pathway/genome database)

Reaction steps:
1. UDP-α-D-glucose + cellulose => cellulose + UDP (EC 2.4.1.12; CELLULOSE-SYNTHASE-UDP-FORMING-RXN)
   enzyme: cellulose synthase, encoded by Kalax.0018s0018, Kalax.0050s0108, Kalax.0322s0027, Kalax.0002s0262, Kalax.0093s0056, Kalax.0918s0006, Kalax.0212s0018, Kalax.0586s0021, Kalax.0586s0027, Kalax.0105s0049, Kalax.0651s0004, Kalax.0153s0021, Kalax.0513s0019, Kalax.0818s0010, Kalax.1148s0005, Kalax.1920s0001, Kalax.0063s0048, Kalax.0063s0049, Kalax.0716s0010, Kalax.0031s0119, Kalax.0402s0045, Kalax.0390s0018, Kalax.0402s0046, Kalax.0206s0062, Kalax.0475s0010, Kalax.0151s0040, Kalax.0238s0014, Kalax.0875s0014, Kalax.1063s0007, Kalax.0616s0020, Kalax.0067s0107, Kalax.0173s0057, Kalax.0704s0001, Kalax.0487s0025, Kalax.0487s0027, Kalax.0487s0028

Genes (36): Kalax.0018s0018, Kalax.0050s0108, Kalax.0322s0027, Kalax.0002s0262, Kalax.0093s0056, Kalax.0918s0006, Kalax.0212s0018, Kalax.0586s0021, Kalax.0586s0027, Kalax.0105s0049, Kalax.0651s0004, Kalax.0153s0021, Kalax.0513s0019, Kalax.0818s0010, Kalax.1148s0005, Kalax.1920s0001, Kalax.0063s0048, Kalax.0063s0049, Kalax.0716s0010, Kalax.0031s0119, Kalax.0402s0045, Kalax.0390s0018, Kalax.0402s0046, Kalax.0206s0062, Kalax.0475s0010, Kalax.0151s0040, Kalax.0238s0014, Kalax.0875s0014, Kalax.1063s0007, Kalax.0616s0020, Kalax.0067s0107, Kalax.0173s0057, Kalax.0704s0001, Kalax.0487s0025, Kalax.0487s0027, Kalax.0487s0028

Identifier: PWY-1001
Pathway class: Primary Cell Wall; Polysaccharide Biosynthesis; Secondary Cell Wall
Evidence in the reference record: experimental

Summary (from the reference record of this pathway):
Cellulose is present universally in the cell walls of plants. It accounts for about 20% (by weight) of the primary cell walls and about 50% of the secondary cell walls. The primary structure of cellulose is a linear array of D-glucose joined by beta (1,4) glycosyl linkage. The biosynthesis of cellulose is catalyzed by the cellulose synthase enzyme complex which is visualized as rosettes located in the plasma membrane. It is proposed that each rosette is composed of six subunits, and each rosette subunit in turn is composed of 6 cellulose synthases. Each individual cellulose synthase catalyzes the formation of one glucan chain which then associates with neighbor chains of the same rosette to form cellulose microfibrils [PMID 12514238]. In Arabidopsis, at least six cellulose synthase genes were shown to be required in cellulose synthesis. CesA1, CesA3, and CesA6 are involved in cellulose biosynthesis in the primary walls. CesA4, CesA7, and CesA8 are involved in cellulose synthesis in the secondary walls. Mutant and mutant complementation analysis indicate that these isoforms of cellulose synthase are not functionally redundant. UDP-glucose channeled from sucrose degradation is the substrate for cellulose synthesis. It was hypothesized that cellulose synthesis needs a primer. Recent work in cotton has shown that sitosterol-beta-glucose can serve as a primer. UDP-glucose can be used to form sterol cellodextrins from sitosterol-beta-glucose, presumably catalyzed by a cellulose synthase [PMID 11778054]. In addition to cellulose synthase, endo-1,4-beta-glucanase is also required in cellulose biosynthesis. It is possibly involved in trimming off defective glucans from the growing microfibrils, or cleaving off the sitosterol-beta-glucose primer from the growing glucan chains [PMID 11351091].
